One subsystem of AGORA2 Lactobacillus sanfranciscensis TMW 1 1304, a genome-scale metabolic model of Lactobacillus sanfranciscensis TMW 1 1304, version 2.01: 6 reactions.
Reactions are grouped by the subsystem they have in other AGORA2 strains.

- ATP + Cobinamide + H+ ⇌ Adenosyl cobinamide + triphosphate(5-) in the cytoplasm. Cobinamide adenyltransferase (EC 2.5.1.17), no gene assigned.
- Adenosyl cobinamide + ATP → Adenosyl cobinamide phosphate + ADP + H+ in the cytoplasm. Adenosyl cobinamide kinase (EC 2.7.1.156), no gene assigned.
- Adenosyl cobinamide phosphate + GTP + H+ → Adenosine-GDP-cobinamide + Diphosphate in the cytoplasm. Adenosyl cobinamide phosphate guanyltransferase (EC 2.7.1.156), no gene assigned.
- Adenosine-GDP-cobinamide + N1-(alpha-D-ribosyl)-5,6-dimethylbenzimidazole → Adenosylcobalamin + GMP + H+ in the cytoplasm. Adenosylcobalamin 5-phosphate synthase (EC 3.1.3.73), no gene assigned.
- 2 S-Adenosyl-L-methionine + Coproporphyrinogen III → 2 CO2 + 2 5-Deoxyadenosine + 2 L-methionine + Protoporphyrinogen IX in the cytoplasm. Oxygen Independent coproporphyrinogen-III oxidase (EC 1.3.99.22), no gene assigned.
- N1-(5-Phospho-alpha-D-ribosyl)-5,6-dimethylbenzimidazole + H2O → phosphate + N1-(alpha-D-ribosyl)-5,6-dimethylbenzimidazole in the cytoplasm. alpha-ribazole 5-phosphate phosphatase (EC 3.1.3.-), no gene assigned.

Subsystem: Vitamin B12 metabolism